One subsystem of AGORA2 Bacillus flexus 27Col1 1E, a genome-scale metabolic model of Bacillus flexus 27Col1 1E, version 2.01: 18 reactions and 7 genes.

- L-alanyl-L-aspartate + H2O <-> L-alanine + L-aspartate in the cytosol. Hydrolysis of L-alanyl-L-aspartate (EC 3.4.11.23), encoded by (g.209156.CDS.5612 or g.209156.CDS.4927 or g.209156.CDS.819) or g.209156.CDS.4619 or g.209156.CDS.2942 or g.209156.CDS.3364 or g.209156.CDS.122.
- L-alanyl-L-glutamine + H2O <-> L-alanine + L-glutamine in the cytosol. Hydrolysis of L-alanyl-L-glutamine (EC 3.4.11.23), encoded by (g.209156.CDS.4927 or g.209156.CDS.819 or g.209156.CDS.5612) or g.209156.CDS.4619 or g.209156.CDS.2942 or g.209156.CDS.3364 or g.209156.CDS.122.
- L-alanyl-L-glutamate + H2O <-> L-alanine + L-glutamate in the cytosol. Hydrolysis of L-alanyl-L-glutamate (EC 3.4.11.23), encoded by (g.209156.CDS.4927 or g.209156.CDS.819 or g.209156.CDS.5612) or g.209156.CDS.4619 or g.209156.CDS.2942 or g.209156.CDS.3364 or g.209156.CDS.122.
- L-alanylglycine + H2O <-> L-alanine + Glycine in the cytosol. Hydrolysis of L-alanylglycine (EC 3.4.11.23), encoded by (g.209156.CDS.4927 or g.209156.CDS.819 or g.209156.CDS.5612) or g.209156.CDS.4619 or g.209156.CDS.2942 or g.209156.CDS.3364 or g.209156.CDS.122.
- L-alanyl-L-histidine + H2O <-> L-alanine + L-histidine in the cytosol. Hydrolysis of L-alanyl-L-histidine (EC 3.4.11.23), encoded by (g.209156.CDS.819 or g.209156.CDS.4927 or g.209156.CDS.5612) or g.209156.CDS.4619 or g.209156.CDS.2942 or g.209156.CDS.3364 or g.209156.CDS.122.
- L-alanyl-L-leucine + H2O <-> L-alanine + L-leucine in the cytosol. Hydrolysis of L-alanyl-L-leucine (EC 3.4.11.23), encoded by (g.209156.CDS.5612 or g.209156.CDS.819 or g.209156.CDS.4927) or g.209156.CDS.4619 or g.209156.CDS.2942 or g.209156.CDS.3364 or g.209156.CDS.122.
- L-alanyl-L-threonine + H2O <-> L-alanine + L-threonine in the cytosol. Hydrolysis of L-alanyl-L-threonine (EC 3.4.11.23), encoded by (g.209156.CDS.819 or g.209156.CDS.4927 or g.209156.CDS.5612) or g.209156.CDS.4619 or g.209156.CDS.2942 or g.209156.CDS.3364 or g.209156.CDS.122.
- H2O + L-methionyl-L-alanine <-> L-alanine + L-methionine in the cytosol. Hydrolysis of L-methionyl-L-alanine (EC 3.4.11.23), encoded by (g.209156.CDS.5612 or g.209156.CDS.819 or g.209156.CDS.4927) or g.209156.CDS.4619 or g.209156.CDS.2942 or g.209156.CDS.3364 or g.209156.CDS.122.
- Glycyl-L-methionine + H2O <-> Glycine + L-methionine in the cytosol. Hydrolysis of Glycyl-L-methionine (EC 3.4.11.23), encoded by (g.209156.CDS.5612 or g.209156.CDS.4927 or g.209156.CDS.819) or g.209156.CDS.4619 or g.209156.CDS.2942 or g.209156.CDS.3364 or g.209156.CDS.122.
- Glycyl-L-asparagine + H2O <-> L-asparagine + Glycine in the cytosol. Hydrolysis of Glycyl-L-asparagine (EC 3.4.11.23), encoded by (g.209156.CDS.4927 or g.209156.CDS.819 or g.209156.CDS.5612) or g.209156.CDS.4619 or g.209156.CDS.2942 or g.209156.CDS.3364 or g.209156.CDS.122.
- Glycyl-L-aspartate + H2O <-> L-aspartate + Glycine in the cytosol. Hydrolysis of Glycyl-L-aspartate (EC 3.4.11.23), encoded by (g.209156.CDS.819 or g.209156.CDS.4927 or g.209156.CDS.5612) or g.209156.CDS.4619 or g.209156.CDS.2942 or g.209156.CDS.3364 or g.209156.CDS.122.
- Glycyl-L-glutamine + H2O <-> L-glutamine + Glycine in the cytosol. Hydrolysis of Glycyl-L-glutamine (EC 3.4.11.23), encoded by (g.209156.CDS.4927 or g.209156.CDS.819 or g.209156.CDS.5612) or g.209156.CDS.4619 or g.209156.CDS.2942 or g.209156.CDS.3364 or g.209156.CDS.122.
- Glycyl-L-glutamate + H2O <-> L-glutamate + Glycine in the cytosol. Hydrolysis of Glycyl-L-glutamate (EC 3.4.11.23), encoded by (g.209156.CDS.4927 or g.209156.CDS.819 or g.209156.CDS.5612) or g.209156.CDS.4619 or g.209156.CDS.2942 or g.209156.CDS.3364 or g.209156.CDS.122.
- Glycylleucine + H2O <-> Glycine + L-leucine in the cytosol. Hydrolysis of Glycylleucine (EC 3.4.11.2), encoded by (g.209156.CDS.4927 or g.209156.CDS.819 or g.209156.CDS.5612) or g.209156.CDS.4619 or g.209156.CDS.2942 or g.209156.CDS.3364 or g.209156.CDS.122.
- Glycylphenylalanine + H2O <-> Glycine + L-phenylalanine in the cytosol. Hydrolysis of Glycylphenylalanine (EC 3.4.11.2), encoded by (g.209156.CDS.819 or g.209156.CDS.4927 or g.209156.CDS.5612) or g.209156.CDS.4619 or g.209156.CDS.2942 or g.209156.CDS.3364 or g.209156.CDS.122.
- Glycylproline + H2O <-> Glycine + L-proline in the cytosol. Hydrolysis of Prolylglycine (EC 3.4.13.18), encoded by (g.209156.CDS.819 or g.209156.CDS.4927 or g.209156.CDS.5612) or g.209156.CDS.4619 or g.209156.CDS.2942 or g.209156.CDS.3364 or g.209156.CDS.122.
- Glycyl-L-tyrosine + H2O <-> Glycine + L-tyrosine in the cytosol. Hydrolysis of Glycyl-L-tyrosine (EC 3.4.11.23), encoded by (g.209156.CDS.4927 or g.209156.CDS.819 or g.209156.CDS.5612) or g.209156.CDS.4619 or g.209156.CDS.2942 or g.209156.CDS.3364 or g.209156.CDS.122.
- Gly-Cys + H2O -> L-cysteine + Glycine in the cytosol. Gly-Cys aminopeptidase, encoded by (g.209156.CDS.5612 or g.209156.CDS.819 or g.209156.CDS.4927) or g.209156.CDS.4619 or g.209156.CDS.2942 or g.209156.CDS.3364 or g.209156.CDS.122.

Subsystem: Peptide metabolism